Propanoate metabolism - Fervidobacterium pennivorans
KEGG pathway fpe00640
Organism: Fervidobacterium pennivorans (Prokaryotes > Bacteria > Thermotogota > Fervidobacterium)
Derived from the reference map by orthology, which does not show that the pathway is active here.
Class: Metabolism > Carbohydrate metabolism

[Propanoyl-CoA metabolism, propanoyl-CoA => succinyl-CoA (module M00741, partly present)]
1) Propanoyl-CoA => (S)-Methylmalonyl-CoA. Reaction R01859. No gene is listed for this step.
2) (S)-Methylmalonyl-CoA <=> (R)-Methylmalonyl-CoA. (R)-Methylmalonyl-CoA <=> (S)-Methylmalonyl-CoA (R02765, EC 5.1.99.1). Catalysed by methylmalonyl-CoA/ethylmalonyl-CoA epimerase: Ferpe_1627.
3) (R)-Methylmalonyl-CoA <=> Succinyl-CoA (R00833, EC 5.4.99.2). Catalysed by methylmalonyl-CoA mutase, N-terminal domain: Ferpe_2025; methylmalonyl-CoA mutase, C-terminal domain: Ferpe_1615.

[Further reactions]
* Propanoyl-CoA <=> Propenoyl-CoA. Electron-transferring flavoprotein + Propanoyl-CoA <=> Reduced electron-transferring flavoprotein + Propenoyl-CoA (R04432, EC 1.3.8.1). Catalysed by butyryl-CoA dehydrogenase: Ferpe_0708, Ferpe_1160.
* Propanoyl-CoA => 2-Oxobutanoate. 2 Oxidized ferredoxin + 2-Oxobutanoate + CoA <=> 2 Reduced ferredoxin + Propanoyl-CoA + CO2 + 2 H+ (R01199, EC 1.2.7.1). Catalysed by pyruvate ferredoxin oxidoreductase alpha subunit: Ferpe_1201; pyruvate ferredoxin oxidoreductase beta subunit: Ferpe_1200; pyruvate ferredoxin oxidoreductase delta subunit: Ferpe_1202; pyruvate ferredoxin oxidoreductase gamma subunit: Ferpe_1203.
* Propanoyl phosphate <=> Propanoyl-CoA. Propanoyl-CoA + Orthophosphate <=> Propanoyl phosphate + CoA (R00921, EC 2.3.1.8). Catalysed by putative phosphotransacetylase: Ferpe_1605.
* Enzyme N6-(dihydrolipoyl)lysine => Enzyme N6-(lipoyl)lysine. Enzyme N6-(dihydrolipoyl)lysine + NAD+ <=> Enzyme N6-(lipoyl)lysine + NADH + H+ (R07618, EC 1.8.1.4). Catalysed by dihydrolipoyl dehydrogenase: Ferpe_0825.
* Propanoate <=> Propanoyl phosphate. ATP + Propanoate <=> ADP + Propanoyl phosphate (R01353, EC 2.7.2.1). Catalysed by acetate kinase: Ferpe_0490.
* Succinate <=> Succinyl-CoA. ATP + Succinate + CoA <=> ADP + Orthophosphate + Succinyl-CoA (R00405, EC 6.2.1.5). Catalysed by succinyl-CoA synthetase alpha subunit: Ferpe_0306; succinyl-CoA synthetase beta subunit: Ferpe_0305.
* 2-Hydroxybutanoic acid <=> 2-Oxobutanoate. 2-Hydroxybutanoic acid + NAD+ <=> 2-Oxobutanoate + NADH + H+ (R01000, EC 1.1.1.27). Catalysed by L-lactate dehydrogenase: Ferpe_1424.
* Glycerone phosphate => Methylglyoxal. Glycerone phosphate <=> Methylglyoxal + Orthophosphate (R01016, EC 4.2.3.3). Catalysed by methylglyoxal synthase: Ferpe_0086.
